MapMan bin: Chromatin organisation > organelle machinery
Species: Sequoiadendron giganteum
Database: MapMan bin assignment (PLAZA 5.0)
Identifier: 12.6
Parent bin: Chromatin organisation
Child terms with annotated genes: Chromatin organisation > organelle machinery > SWI-B chromatin-remodeling complexes (1); Chromatin organisation > organelle machinery > plastid nucleoid-associated activities (2)

Chromatin organisation > organelle machinery > SWI-B chromatin-remodeling complexes (1):
SEGI_40966

Chromatin organisation > organelle machinery > plastid nucleoid-associated activities (2):
SEGI_29881, SEGI_37038
